One subsystem of EMBL GEMs Nocardioides lianchengensis CGMCC 4 6858, a genome-scale metabolic model of Nocardioides lianchengensis CGMCC 4 6858: 33 reactions and 19 genes.
The model file names no subsystems; reactions are grouped by the subsystem or pathway that their identifiers have in BiGG, VMH, KEGG or MetaCyc, so a group may be only a fragment of its pathway.

1. Acetaldehyde reversible transport
   Acetaldehyde [extracellular space] <=> Acetaldehyde [cytosol]
   Genes: none (spontaneous)

2. D arabinose reversible transport
   D Arabinose [extracellular space] <=> D Arabinose [cytosol]

3. L arganine reversible transport via proton symport
   L-Arginine [extracellular space] + H+ [extracellular space] => L-Arginine [cytosol] + H+ [cytosol]
   Genes: WP_090855055.1

4. ARGtiDF
   L-Arginine [extracellular space] <=> L-Arginine [cytosol]
   Genes: WP_090858784.1

5. Benzoate transport (diffusion)
   Benzoate [extracellular space] <=> Benzoate [cytosol]
   Genes: none (spontaneous)

6. CO2 transporter via diffusion
   CO2 [extracellular space] <=> CO2 [cytosol]
   Genes: none (spontaneous)

7. Deoxyribose transport via ABC system
   ATP [cytosol] + H2O [cytosol] + Deoxyribose [extracellular space] => ADP [cytosol] + H+ [cytosol] + Phosphate [cytosol] + Deoxyribose [cytosol]

8. Ethanolamine transport via diffusion  extracellular
   Ethanolamine [extracellular space] <=> Ethanolamine [cytosol]

9. Glyceraldehyde facilitated diffusion
   D-Glyceraldehyde [extracellular space] <=> D-Glyceraldehyde [cytosol]
   Genes: WP_090852747.1

10. Glycerol transport via channel
   Glycerol [cytosol] <=> Glycerol [extracellular space]
   Genes: WP_090852747.1

11. Glutathione transport
   Reduced glutathione [extracellular space] => Reduced glutathione [cytosol]

12. Guanine reversible transport via proton symport
   Guanine [extracellular space] + H+ [extracellular space] => Guanine [cytosol] + H+ [cytosol]
   Genes: WP_090849669.1

13. H2O transport via diffusion
   H2O [extracellular space] <=> H2O [cytosol]
   Genes: WP_090850024.1 (can also be spontaneous)

14. H2St
   Hydrogen sulfide [extracellular space] <=> Hydrogen sulfide [cytosol]
   Genes: none (spontaneous)

15. Hypoxanthine reversible transport via proton symport
   H+ [extracellular space] + Hypoxanthine [extracellular space] => H+ [cytosol] + Hypoxanthine [cytosol]
   Genes: WP_090849669.1

16. Potassium reversible transport  via proton symport
   H+ [extracellular space] + Potassium [extracellular space] => H+ [cytosol] + Potassium [cytosol]
   Genes: WP_090855165.1

17. Lactose transport via proton symport
   H+ [extracellular space] + Lactose [extracellular space] <=> H+ [cytosol] + Lactose [cytosol]

18. LYStiDF
   L-Lysine [extracellular space] <=> L-Lysine [cytosol]
   Genes: WP_090858784.1

19. Melibiose transport in via symport
   H+ [extracellular space] + Melibiose [extracellular space] => H+ [cytosol] + Melibiose [cytosol]

20. Methanol diffusion
   Methanol [extracellular space] <=> Methanol [cytosol]

21. Sodium proton antiporter  HNA is 11
   Sodium [cytosol] + H+ [extracellular space] => H+ [cytosol] + Sodium [extracellular space]
   Genes: WP_090850710.1 or WP_090854238.1 or WP_090856796.1 or WP_090860128.1 or WP_090860131.1 or WP_090860132.1 or WP_090860133.1

22. Ammonia reversible transport
   Ammonium [extracellular space] <=> Ammonium [cytosol]
   Genes: WP_090854848.1 (can also be spontaneous)

23. NMN permease
   NMN [extracellular space] => NMN [cytosol]

24. NO transport (diffusion)
   Nitric oxide [extracellular space] <=> Nitric oxide [cytosol]

25. O2 transport  diffusion
   O2 [extracellular space] <=> O2 [cytosol]
   Genes: none (spontaneous)

26. Ornithine transport via diffusion
   Ornithine [extracellular space] <=> Ornithine [cytosol]
   Genes: WP_090858784.1

27. Phosphate reversible transport via symport
   H+ [extracellular space] + Phosphate [extracellular space] <=> H+ [cytosol] + Phosphate [cytosol]
   Genes: WP_090857797.1 or WP_090859741.1

28. Pantothenate reversible transport via proton symport
   H+ [extracellular space] + (R)-Pantothenate [extracellular space] <=> H+ [cytosol] + (R)-Pantothenate [cytosol]
   Genes: WP_090854036.1

29. Pyridoxine transport via diffusion
   Pyridoxine [extracellular space] <=> Pyridoxine [cytosol]

30. Spermidine transport out via proton antiport
   Spermidine [cytosol] + H+ [extracellular space] => H+ [cytosol] + Spermidine [extracellular space]
   Genes: WP_090859890.1

31. Succinate transport via proton symport
   H+ [extracellular space] + Succinate [extracellular space] <=> H+ [cytosol] + Succinate [cytosol]
   Genes: WP_090860104.1

32. Thiamine transport in via proton symport
   H+ [extracellular space] + Thiamin [extracellular space] => H+ [cytosol] + Thiamin [cytosol]

33. Urea transport via facilitate diffusion
   Urea [extracellular space] <=> Urea [cytosol]
   Genes: WP_090852747.1

Subsystem: Transport, extracellular